Cysteine and methionine metabolism - Skermanella rosea
KEGG pathway sroe00270
Organism: Skermanella rosea (Prokaryotes > Bacteria > Alphaproteobacteria > Skermanella)
The steps and any description are KEGG's general ones. This genome's genes are matched to them by orthology.
Class: Metabolism > Amino acid metabolism

[Cysteine biosynthesis, serine => cysteine (module M00021, complete in this genome)]
1) L-Serine <=> O-Acetyl-L-serine. L-Serine + Acetyl-CoA <=> O-Acetyl-L-serine + CoA (R00586, EC 2.3.1.30). Catalysed by serine O-acetyltransferase: cysE (JL101_016745), cysE (JL101_024540).
2) O-Acetyl-L-serine + Hydrogen sulfide => L-Cysteine. O-Acetyl-L-serine + Hydrogen sulfide <=> L-Cysteine + Acetate (R00897, EC 2.5.1.47). Catalysed by cysteine synthase: JL101_012540, cysK (JL101_028600).

[Methionine biosynthesis, aspartate => homoserine => methionine (module M00017, partly present)]
1) L-Aspartate => 4-Phospho-L-aspartate. ATP + L-Aspartate <=> ADP + 4-Phospho-L-aspartate (R00480, EC 2.7.2.4). Catalysed by aspartate kinase: JL101_020585.
2) 4-Phospho-L-aspartate => L-Aspartate 4-semialdehyde. Reaction R02291. No gene is listed for this step.
3) L-Aspartate 4-semialdehyde <=> L-Homoserine. L-Homoserine + NAD+ <=> L-Aspartate 4-semialdehyde + NADH + H+ (R01773, EC 1.1.1.3). Catalysed by homoserine dehydrogenase: JL101_009960. Alternatively: L-Homoserine + NADP+ <=> L-Aspartate 4-semialdehyde + NADPH + H+ (R01775, EC 1.1.1.3). Catalysed by homoserine dehydrogenase: JL101_009960.
4) L-Homoserine <=> O-Succinyl-L-homoserine. Succinyl-CoA + L-Homoserine <=> CoA + O-Succinyl-L-homoserine (R01777, EC 2.3.1.46). Catalysed by homoserine O-acetyltransferase/O-succinyltransferase: JL101_011955, JL101_015620.
5) O-Succinyl-L-homoserine => L-Cystathionine. O-Succinyl-L-homoserine + L-Cysteine <=> L-Cystathionine + Succinate (R03260, EC 2.5.1.48). Catalysed by cystathionine gamma-synthase: JL101_013350.
6) From the product of step 3: L-Homoserine => O-Phospho-L-homoserine. Reaction R01771. No gene is listed for this step.
7) O-Phospho-L-homoserine => L-Cystathionine. Reaction R13363. No gene is listed for this step.
8) L-Cystathionine => L-Homocysteine. L-Cystathionine + H2O <=> L-Homocysteine + Ammonia + Pyruvate (R01286, EC 4.4.1.13). Catalysed by cysteine-S-conjugate beta-lyase: metC (JL101_017985).
9) L-Homocysteine => L-Methionine. 5-Methyltetrahydrofolate + L-Homocysteine <=> Tetrahydrofolate + L-Methionine (R00946, EC 2.1.1.13). Catalysed by 5-methyltetrahydrofolate--homocysteine methyltransferase: metH (JL101_005245).

[Methionine degradation (module M00035, partly present)]
1) L-Methionine => S-Adenosyl-L-methionine. Orthophosphate + Diphosphate + S-Adenosyl-L-methionine <=> ATP + L-Methionine + H2O (R00177, EC 2.5.1.6). Catalysed by S-adenosylmethionine synthetase: metK (JL101_026895).
2) S-Adenosyl-L-methionine => S-Adenosyl-L-homocysteine. Reaction R04858. No gene is listed for this step.
3) S-Adenosyl-L-homocysteine => L-Homocysteine. S-Adenosyl-L-homocysteine + H2O <=> Adenosine + L-Homocysteine (R00192, EC 3.13.2.1). Catalysed by adenosylhomocysteinase: ahcY (JL101_014355).
4) L-Serine + L-Homocysteine => L-Cystathionine. Reaction R01290. No gene is listed for this step.

[Further reactions]
  5'-Methylthioadenosine => 5-Methylthio-D-ribose. 5'-Methylthioadenosine + H2O <=> Adenine + 5-Methylthio-D-ribose (R01401, EC 3.2.2.9). Catalysed by adenosylhomocysteine nucleosidase: JL101_014730.
  5-Methylthio-D-ribose => S-Methyl-5-thio-D-ribose 1-phosphate. ATP + 5-Methylthio-D-ribose <=> ADP + S-Methyl-5-thio-D-ribose 1-phosphate (R04143, EC 2.7.1.100). Catalysed by 5-methylthioribose kinase: mtnK (JL101_024345).
  5'-Methylthioadenosine => S-Methyl-5-thio-D-ribose 1-phosphate. 5'-Methylthioadenosine + Orthophosphate <=> Adenine + S-Methyl-5-thio-D-ribose 1-phosphate (R01402, EC 2.4.2.28). Catalysed by purine-nucleoside/S-methyl-5'-thioadenosine phosphorylase / adenosine deaminase: pgeF (JL101_004205).
  S-Methyl-5-thio-D-ribose 1-phosphate <=> S-Methyl-5-thio-D-ribulose 1-phosphate (R04420, EC 5.3.1.23). Catalysed by methylthioribose-1-phosphate isomerase: mtnA (JL101_002635).
  S-Adenosyl-L-homocysteine => S-Ribosyl-L-homocysteine. S-Adenosyl-L-homocysteine + H2O <=> S-Ribosyl-L-homocysteine + Adenine (R00194, EC 3.2.2.9). Catalysed by adenosylhomocysteine nucleosidase: JL101_014730.
  5'-Methylthioadenosine => 5'-S-Methyl-5'-thioinosine. 5'-Methylthioadenosine + H2O <=> 5'-S-Methyl-5'-thioinosine + Ammonia (R09660, EC 3.5.4.31). Catalysed by 5-methylthioadenosine/S-adenosylhomocysteine deaminase: JL101_017215.
  S-Inosyl-L-homocysteine => S-Adenosyl-L-homocysteine. S-Adenosyl-L-homocysteine + H2O <=> S-Inosyl-L-homocysteine + Ammonia (R00193, EC 3.5.4.28). Catalysed by 5-methylthioadenosine/S-adenosylhomocysteine deaminase: JL101_017215.
  L-Homoserine => O-Acetyl-L-homoserine. Acetyl-CoA + L-Homoserine <=> CoA + O-Acetyl-L-homoserine (R01776, EC 2.3.1.31). Catalysed by homoserine O-acetyltransferase/O-succinyltransferase: JL101_011955, JL101_015620.
  O-Acetyl-L-homoserine => L-Homocysteine. O-Acetyl-L-homoserine + Thiosulfate + Thioredoxin + H+ <=> L-Homocysteine + Sulfite + Thioredoxin disulfide + Acetate (R02026). Catalysed by cystathionine gamma-synthase: JL101_013350.
  O-Acetyl-L-homoserine => L-Cystathionine. O-Acetyl-L-homoserine + L-Cysteine <=> L-Cystathionine + Acetate (R03217, EC 2.5.1.48). Catalysed by cystathionine gamma-synthase: JL101_013350.
  O-Succinyl-L-homoserine => 2-Oxobutanoate. O-Succinyl-L-homoserine + H2O <=> 2-Oxobutanoate + Succinate + Ammonia (R00999, EC 2.5.1.48). Catalysed by cystathionine gamma-synthase: JL101_013350.
  2-Oxobutanoate <=> (S)-2-Aminobutanoate. (S)-2-Aminobutanoate + 2-Oxoglutarate <=> 2-Oxobutanoate + L-Glutamate (R10991, EC 2.6.1.42). Catalysed by branched-chain amino acid aminotransferase: JL101_016325, JL101_034965.
  O-Succinyl-L-homoserine => L-Homocysteine. O-Succinyl-L-homoserine + Hydrogen sulfide <=> L-Homocysteine + Succinate (R01288, EC 2.5.1.48, 2.5.1.-). Catalysed by cystathionine gamma-synthase: JL101_013350; O-succinylhomoserine sulfhydrylase: metZ (JL101_028505).
  L-Cysteine <=> Pyruvate. L-Cysteine + H2O <=> Hydrogen sulfide + Pyruvate + Ammonia (R00782, EC 4.4.1.13). Catalysed by cysteine-S-conjugate beta-lyase: metC.
  3-Sulfino-L-alanine => 3-Sulfinylpyruvate. 3-Sulfino-L-alanine + 2-Oxoglutarate <=> 3-Sulfinylpyruvate + L-Glutamate (R02619, EC 2.6.1.1). Catalysed by aspartate aminotransferase: JL101_019615.
  Mercaptopyruvate => 3-Mercaptolactate. 3-Mercaptolactate + NAD+ <=> Mercaptopyruvate + NADH + H+ (R03104, EC 1.1.1.27). Catalysed by L-lactate dehydrogenase: JL101_003460.
  Mercaptopyruvate => Pyruvate. Mercaptopyruvate + Thioredoxin <=> Hydrogen sulfide + Pyruvate + Thioredoxin disulfide (R03105, EC 2.8.1.2). Catalysed by thiosulfate/3-mercaptopyruvate sulfurtransferase: JL101_025890.
  L-Cysteine <=> Mercaptopyruvate. L-Cysteine + 2-Oxoglutarate <=> Mercaptopyruvate + Glutamate (R00896, EC 2.6.1.1). Catalysed by aspartate aminotransferase: JL101_019615.
  L-Cysteate <=> 3-Sulfopyruvate. L-Cysteate + 2-Oxoglutarate <=> 3-Sulfopyruvate + L-Glutamate (R02433, EC 2.6.1.1). Catalysed by aspartate aminotransferase: JL101_019615.
  L-Cystine => Thiocysteine. L-Cystine + H2O <=> Pyruvate + Ammonia + Thiocysteine (R02408, EC 4.4.1.13). Catalysed by cysteine-S-conjugate beta-lyase: metC.
  O-Phospho-L-serine <=> 3-Phosphonooxypyruvate. O-Phospho-L-serine + 2-Oxoglutarate <=> 3-Phosphonooxypyruvate + L-Glutamate (R04173, EC 2.6.1.52). Catalysed by phosphoserine aminotransferase: JL101_008995.
  3-Phosphonooxypyruvate <=> 3-Phospho-D-glycerate. 3-Phospho-D-glycerate + NAD+ <=> 3-Phosphonooxypyruvate + NADH + H+ (R01513, EC 1.1.1.95). Catalysed by D-3-phosphoglycerate dehydrogenase / 2-oxoglutarate reductase: JL101_005630, JL101_007675, serA (JL101_009000), serA (JL101_010415).
  O-Phospho-L-serine => L-Cysteine. O-Phospho-L-serine + Hydrogen sulfide <=> L-Cysteine + Orthophosphate (R07274, EC 2.5.1.47). Catalysed by cysteine synthase: JL101_012540, cysK.
  (2R)-3-Sulfolactate <=> 3-Sulfopyruvate. (2R)-3-Sulfolactate + NAD+ <=> 3-Sulfopyruvate + NADH + H+ (R07136, EC 1.1.1.37). Catalysed by malate dehydrogenase: mdh (JL101_001485).

[Modules complete in this genome]
  Cysteine biosynthesis, serine => cysteine (M00021)
